Organism: Muriicola soli MMS17-SY002, genome GCF_004139715.1 (Bacteroidota); 19 of 26 orthologous groups of one pathway present.

- AlaS, Alanyl-tRNA synthetase (COG0013; EC 6.1.1.7): EQY75_RS10655 (WP_129605708.1, 871 aa)
  tRNA(Ala) + L-alanine + ATP = L-alanyl-tRNA(Ala) + AMP + diphosphate
- AsnS, Aspartyl/asparaginyl-tRNA synthetase (COG0017; EC 6.1.1.22): EQY75_RS01130 (WP_129602103.1, 475 aa)
  tRNA(Asn) + L-asparagine + ATP = L-asparaginyl-tRNA(Asn) + AMP + diphosphate + H(+)
- ArgS, Arginyl-tRNA synthetase (COG0018; EC 6.1.1.19): EQY75_RS09995 (WP_129605503.1, 594 aa)
  tRNA(Arg) + L-arginine + ATP = L-arginyl-tRNA(Arg) + AMP + diphosphate
- AspS, Aspartyl-tRNA synthetase (COG0173; EC 6.1.1.12): EQY75_RS00075 (WP_129601768.1, 583 aa)
  tRNA(Asp) + L-aspartate + ATP = L-aspartyl-tRNA(Asp) + AMP + diphosphate
- GatA, Asp-tRNAAsn/Glu-tRNAGln amidotransferase A subunit or related amidase (COG0154; EC 6.3.5.7): EQY75_RS03015 (WP_129602763.1, 563 aa)
  L-glutamyl-tRNA(Gln) + L-glutamine + ATP + H2O = L-glutaminyl-tRNA(Gln) + L-glutamate + ADP + phosphate + H(+)
- GRS1, Glycyl-tRNA synthetase (COG0423; EC 6.1.1.14): EQY75_RS11950 (WP_129606166.1, 516 aa)
  tRNA(Gly) + glycine + ATP = glycyl-tRNA(Gly) + AMP + diphosphate
- HisS, Histidyl-tRNA synthetase (COG0124; EC 6.1.1.21): EQY75_RS07645 (WP_129604525.1, 458 aa)
  tRNA(His) + L-histidine + ATP = L-histidyl-tRNA(His) + AMP + diphosphate + H(+)
- IleS, Isoleucyl-tRNA synthetase (COG0060; EC 6.1.1.5): EQY75_RS12085 (WP_129606215.1, 1133 aa)
  tRNA(Ile) + L-isoleucine + ATP = L-isoleucyl-tRNA(Ile) + AMP + diphosphate
- LeuS, Leucyl-tRNA synthetase (COG0495; EC 6.1.1.4): EQY75_RS11580 (WP_129606019.1, 944 aa)
  tRNA(Leu) + L-leucine + ATP = L-leucyl-tRNA(Leu) + AMP + diphosphate
- LysU, Lysyl-tRNA synthetase (class II) (COG1190; EC 6.1.1.6): EQY75_RS10585 (WP_129605688.1, 562 aa)
  tRNA(Lys) + L-lysine + ATP = L-lysyl-tRNA(Lys) + AMP + diphosphate
- MetG, Methionyl-tRNA synthetase (COG0143; EC 6.1.1.10): EQY75_RS00445 (WP_129601879.1, 692 aa)
  tRNA(Met) + L-methionine + ATP = L-methionyl-tRNA(Met) + AMP + diphosphate
- PheS, Phenylalanyl-tRNA synthetase alpha subunit (COG0016; EC 6.1.1.20): EQY75_RS12365 (WP_129606312.1, 339 aa)
  tRNA(Phe) + L-phenylalanine + ATP = L-phenylalanyl-tRNA(Phe) + AMP + diphosphate + H(+)
- PheT, Phenylalanyl-tRNA synthetase beta subunit (COG0072; EC 6.1.1.20): EQY75_RS07205 (WP_129604346.1, 807 aa)
  tRNA(Phe) + L-phenylalanine + ATP = L-phenylalanyl-tRNA(Phe) + AMP + diphosphate + H(+)
- ProS, Prolyl-tRNA synthetase (COG0442; EC 6.1.1.15): EQY75_RS09550 (WP_129605364.1, 491 aa)
  tRNA(Pro) + L-proline + ATP = L-prolyl-tRNA(Pro) + AMP + diphosphate
- SerS, Seryl-tRNA synthetase (COG0172; EC 6.1.1.11): EQY75_RS00595 (WP_129601927.1, 423 aa)
  (1) tRNA(Ser) + L-serine + ATP = L-seryl-tRNA(Ser) + AMP + diphosphate + H(+). (2) tRNA(Sec) + L-serine + ATP = L-seryl-tRNA(Sec) + AMP + diphosphate + H(+)
- TrpS, Tryptophanyl-tRNA synthetase (COG0180; EC 6.1.1.2): EQY75_RS13420 (WP_129606672.1, 322 aa)
  tRNA(Trp) + L-tryptophan + ATP = L-tryptophyl-tRNA(Trp) + AMP + diphosphate + H(+)
- TyrS, Tyrosyl-tRNA synthetase (COG0162; EC 6.1.1.1): EQY75_RS11510 (WP_129605995.1, 433 aa)
  tRNA(Tyr) + L-tyrosine + ATP = L-tyrosyl-tRNA(Tyr) + AMP + diphosphate + H(+)
- ThrS, Threonyl-tRNA synthetase (COG0441; EC 6.1.1.3): EQY75_RS03500 (WP_129602916.1, 646 aa)
  tRNA(Thr) + L-threonine + ATP = L-threonyl-tRNA(Thr) + AMP + diphosphate + H(+)
- ValS, Valyl-tRNA synthetase (COG0525; EC 6.1.1.9): EQY75_RS02435 (WP_129602563.1, 878 aa)
  tRNA(Val) + L-valine + ATP = L-valyl-tRNA(Val) + AMP + diphosphate
Not found in this genome: CysS (COG0215), GatB (COG0064), GatC (COG0721), GlyS (COG0751), GlyQ (COG0752), LysS (COG1384), SepRS (COG2024)

Pathway or system: Aminoacyl-tRNA synthetases.
